A KEGG organism pathway
Organism: Sphingomonas abietis (Prokaryotes > Bacteria > Alphaproteobacteria > Sphingomonas)
Projected from a reference pathway through KEGG orthologs, so not all of it need apply to this organism.

[Genes]
  mutS (PBT88_00300): DNA mismatch repair protein MutS [K03555]
  mutL (PBT88_07730): DNA mismatch repair endonuclease MutL [K03572]
  PBT88_13640: UvrD-helicase domain-containing protein [K03657; EC 5.6.2.4]
  PBT88_16995: ATP-dependent helicase [K03657; EC 5.6.2.4]
  xseA (PBT88_20015): exodeoxyribonuclease VII large subunit [K03601; EC 3.1.11.6]
  PBT88_06085: exodeoxyribonuclease VII small subunit [K03602; EC 3.1.11.6]
  recJ (PBT88_01260): single-stranded-DNA-specific exonuclease RecJ [K07462; EC 3.1.-.-]
  ssb (PBT88_00335): single-stranded DNA-binding protein [K03111]
  dnaE (PBT88_11795): DNA polymerase III subunit alpha [K02337; EC 2.7.7.7]
  dnaN (PBT88_00695): DNA polymerase III subunit beta [K02338; EC 2.7.7.7]
  PBT88_07580: hypothetical protein [K02338; EC 2.7.7.7]
  PBT88_14890: DNA polymerase III subunit gamma/tau [K02343; EC 2.7.7.7]
  holA (PBT88_21000): DNA polymerase III subunit delta [K02340; EC 2.7.7.7]
  PBT88_08895: DNA polymerase III subunit delta' [K02341; EC 2.7.7.7]
  dnaQ (PBT88_00070): DNA polymerase III subunit epsilon [K02342; EC 2.7.7.7]
  PBT88_08595: DNA polymerase III subunit chi [K02339; EC 2.7.7.7]
  ligA (PBT88_11815): NAD-dependent DNA ligase LigA [K01972; EC 6.5.1.2]
  PBT88_12240: DNA adenine methylase [K06223; EC 2.1.1.72]

The pathway described above: Mismatch repair - Sphingomonas abietis
KEGG pathway sabi03430
Class: Genetic Information Processing > Replication and repair
